Ubiquinone biosynthesis in Methylacidiphilum kamchatkense Kam1

Genome GCF_007475525.1 (Verrucomicrobiota); 4 of 9 orthologous groups present.

- UbiA, 4-hydroxybenzoate polyprenyltransferase (COG0382; EC 2.5.1.39): kam1_RS01845 (WP_039721898.1, 290 aa)
- UbiD, 3-polyprenyl-4-hydroxybenzoate decarboxylase catalytic subunit (COG0043; EC 4.1.1.98): kam1_RS02160 (WP_039721305.1, 495 aa)
- UbiX, 3-polyprenyl-4-hydroxybenzoate decarboxylase partner subunit (COG0163; EC 2.5.1.129): kam1_RS01840 (WP_039721899.1, 184 aa)
- UbiG, 2-polyprenyl-6-hydroxyphenol methylase (COG2227; EC 2.1.1.222): kam1_RS02245 (WP_039721293.1, 416 aa), kam1_RS02525 (WP_039721247.1, 254 aa), kam1_RS06070 (WP_039720732.1, 110 aa), kam1_RS07675 (WP_052250362.1, 338 aa), kam1_RS07735 (WP_268747056.1, 180 aa), kam1_RS07765 (WP_052250359.1, 167 aa), kam1_RS08495 (WP_235276882.1, 319 aa)
Not found in this genome: UbiC (COG3161), UbiH (COG0654), AarF (COG0661), COQ7 (COG2941), COQ4 (COG5031)
